Pathway: Mismatch repair - Vitis vinifera (wine grape)
KEGG pathway vvi03430
Organism: Vitis vinifera (wine grape) (Eukaryotes > Plants > Eudicots > Grape family)
The steps and any description are KEGG's general ones. This genome's genes are matched to them by orthology.
Class: Genetic Information Processing > Replication and repair

Genes:
  132254416: uncharacterized protein LOC116803646 [K07456]
  100258550: single-stranded DNA-binding protein, mitochondrial [K03111]
  100255596: DNA mismatch repair protein PMS1 [K10858]
  100854779: DNA mismatch repair protein MLH1 isoform X1 [K08734]
  100255608: DNA mismatch repair protein MSH6 [K08737]
  MSH7 (100260983): DNA mismatch repair protein MSH7 isoform X2 [K08737]
  MSH2 (100268052): DNA mismatch repair protein MSH2 [K08735]
  100266933: DNA mismatch repair protein MSH3 isoform X1 [K08736]
  100253902: DNA mismatch repair protein MLH3 isoform X1 [K08739]
  100249625: replication factor C subunit 1 [K10754]
  100245502: replication factor C subunit 4 [K10755]
  100246202: replication factor C subunit 2 [K10755]
  100247946: replication factor C subunit 3 [K10756]
  100265748: uncharacterized protein LOC100265748 [K10756]
  100266082: replication factor C subunit 3 [K10756]
  100852980: uncharacterized protein LOC100852980 isoform X1 [K10756]
  104882319: replication factor C subunit 3 [K10756]
  100248466: proliferating cell nuclear antigen [K04802]
  100260468: proliferating cell nuclear antigen [K04802]
  100245156: exonuclease 1 [K10746; EC 3.1.-.-]
  100262876: exonuclease 1 isoform X1 [K10746; EC 3.1.-.-]
  100255412: replication protein A 70 kDa DNA-binding subunit B [K07466]
  100263039: replication protein A 70 kDa DNA-binding subunit A [K07466]
  100268119: replication protein A 70 kDa DNA-binding subunit A [K07466]
  100245725: replication protein A 32 kDa subunit A [K10739]
  100254758: replication protein A 32 kDa subunit B isoform X2 [K10739]
  100244193: replication protein A 14 kDa subunit B [K10740]
  100264936: replication protein A 14 kDa subunit B [K10740]
  100246530: DNA polymerase delta catalytic subunit isoform X1 [K02327; EC 2.7.7.7]
  100241865: DNA polymerase delta small subunit isoform X1 [K02328]
  100250468: uncharacterized protein LOC100250468 isoform X1 [K03504]
  100263057: uncharacterized protein LOC100263057 [K03505]
  100256907: DNA ligase 1 [K10747; EC 6.5.1.1, 6.5.1.6, 6.5.1.7]
